Viral life cycle - HIV-1 - Streptococcus gordonii
KEGG pathway sgo03250
Organism: Streptococcus gordonii (Prokaryotes > Bacteria > Bacilli > Streptococcus)
Projected from a reference pathway through KEGG orthologs, so not all of it need apply to this organism.
Class: Genetic Information Processing > Information processing in viruses

[Genes]
SGO_1463: peptidyl-prolyl cis-trans isomerase [K03767; EC 5.2.1.8]
